Organism: Periconia macrospinosa. Proteins placed by automatic annotation (unreviewed entries).

Member: succinate-semialdehyde dehydrogenase (NAD(+)) (EC 1.2.1.24); succinate-semialdehyde dehydrogenase [NAD(P)(+)] (EC 1.2.1.16); succinate-semialdehyde dehydrogenase (NADP(+)) (EC 1.2.1.79). Genes: DM02DRAFT_612309 (A0A2V1E2J0)
  succinate semialdehyde + NAD(+) + H2O = succinate + NADH + 2 H(+) [RHEA:13217]
  succinate semialdehyde + NADP(+) + H2O = succinate + NADPH + 2 H(+) [RHEA:13213]

Pathway: 4-aminobutanoate degradation (amino-acid degradation) in Periconia macrospinosa.
